Medicarpin biosynthesis

Organism: Ipomoea triloba
Source: Plant Reactome R-ITR-1119453; GO: flavonoid phytoalexin biosynthetic process (GO:0009716)

Inferred computationally, by protein orthology, from the curated rice pathway; names of forms and residue numbers follow that pathway's proteins.

Parent pathway: Secondary metabolism

Steps:

Reaction 1: 2-hydroxyformononetin+NADPH->(-)-vestitone+NADP+
Reaction: 2-hydroxyformononetin + NADPH + H+ -> (-)-vestitone + NADP+
Takes place in: cytosol
Catalysed by: LOC116014450, 2'-hydroxyisoflavone reductase activity (EC 1.3.1.45)

Genes (1): LOC116014450